Pathway: Endocytosis - Notothenia coriiceps (black rockcod)
KEGG pathway ncc04144
Organism: Notothenia coriiceps (black rockcod) (Eukaryotes > Animals > Fishes > other Teleostei)
Derived from the reference map by orthology, which does not show that the pathway is active here.
Class: Cellular Processes > Transport and catabolism

Endocytosis is a mechanism for cells to remove ligands, nutrients, and plasma membrane (PM) proteins, and lipids from the cell surface, bringing them into the cell interior. Transmembrane proteins entering through clathrin-dependent endocytosis (CDE) have sequences in their cytoplasmic domains that bind to the APs (adaptor-related protein complexes) and enable their rapid removal from the PM. In addition to APs and clathrin, there are numerous accessory proteins including dynamin. Depending on the various proteins that enter the endosome membrane, these cargoes are sorted to distinct destinations. Some cargoes, such as nutrient receptors, are recycled back to the PM. Ubiquitylated membrane proteins, such as activated growth-factor receptors, are sorted into intraluminal vesicles and eventually end up in the lysosome lumen via multivesicular endosomes (MVEs). There are distinct mechanisms of clathrin-independent endocytosis (CIE) depending upon the cargo and the cell type.

Interactions and regulation (reference wiring, genes placed by orthology):
* 104949722 [TGFBR2] phosphorylates smad3b/104965393 [SMAD2]/104949845 [SMAD3].
* The complex of sh3kbp1 + sh3gl1b group (sh3gl1b, sh3gl2a, sh3glb1a, 104945568 [SH3GL], 104954450 [SH3GL], 104964214 [SH3GL], 104967147 [SH3GLB2]) + cbl binds pdgfra group (pdgfra, fgfr3, fgfr4, 104962476 [FGFR2]).
* The complex of epn3a group (epn3a, epn1a, 104953062 [EPN], 104959799 [EPN]) + eps15l1a/104949296 [EPS15]/104967136 [EPS15] binds pdgfra group.
* The complex of cltb group (cltb, cltcl1, 104958072 [CLTA], 104949478 [CLTC]) + ap2a1 group (ap2a1, ap2m1, ap2s1, 104952710 [AP2A], 104952471 [AP2B1]) binds ehd2b/104954373 [EHD2].
* cbl group (cbl, nedd4a, nedd4l, traf6, smurf2, smurf1, wwp1, 104955413 [MDM2], 104950384 [ITCH], 104964281 [ITCH]) ubiquitinates pdgfra group.
* The complex of ldlrap1b group (ldlrap1b, 104951622 [LDLRAP1], 104959816 [LDLRAP1], 104965567 [LDLRAP1]) + dab2 binds ldlrb.
* The complex of grk7 group (grk7, grk1a, grk7a, grk5l, 104963411 [GRK4_5_6]) + arrb2 phosphorylates cxcr2 group (cxcr2, cxcr4, 104961129 [CCR5], 104964261 [CCR5], 104956056 [CXCR2], 104959676 [CXCR2], 104948641 [CXCR4]).
* 104941569 [RHOA] group (104941569 [RHOA], 104942029 [RHOA], 104949002 [RHOA], 104955117 [RHOA], 104956202 [RHOA]) binds 104964346 [IL2RB]/104967331 [IL2RG].
* src phosphorylates cav1 group (cav1, cav4b, cav2, cav4a, cav3, 104966248 [CAV2]).
* 104949336 [EHD3] binds rbsn.
* rbsn binds rab4a and ehd1a.
* rab4a binds rufy1.
* ehd1a binds rab11fip5a group (rab11fip5a, rab11fip2, rab11fip5b, 104945306 [RAB11FIP1_2_5]).
* rab11fip5a group binds rab11al group (rab11al, 104966058 [RAB11A], 104944841 [RAB11B], 104951996 [RAB11B]).
* chmp5b/chmp5a binds vps4b/104962690 [VPS4].
* chmp7 binds chmp4ba group (chmp4ba, 104943926 [CHMP4A_B], 104945812 [CHMP4A_B], 104963983 [CHMP4C]).
* chmp4ba group binds pdcd6ip.
* chmp1a/104945803 [CHMP1]/104946181 [CHMP1] binds vps4b/104962690 [VPS4] and chmp2a.
* hgs binds stam.
* mvb12a/104950954 [FAM125] binds pdcd6ip.

Genes:
* pip5k1a (104949657): phosphatidylinositol 4-phosphate 5-kinase type-1 alpha [K00889; EC 2.7.1.68]
* pip5k1ca (104951988): phosphatidylinositol 4-phosphate 5-kinase type-1 gamma [K00889; EC 2.7.1.68]
* pip5k1bb (104956915): phosphatidylinositol 4-phosphate 5-kinase type-1 beta-like [K00889; EC 2.7.1.68]
* 104958161: phosphatidylinositol 4-phosphate 5-kinase type-1 gamma-like isoform X1 [K00889; EC 2.7.1.68]
* pip5k1ba (104961123): phosphatidylinositol 4-phosphate 5-kinase type-1 beta-like isoform X1 [K00889; EC 2.7.1.68]
* 104961621: phosphatidylinositol 4-phosphate 5-kinase type-1 alpha-like [K00889; EC 2.7.1.68]
* grk7 (104945246): rhodopsin kinase [K00909; EC 2.7.11.14]
* grk1a (104951937): rhodopsin kinase [K00909; EC 2.7.11.14]
* grk7a (104963524): rhodopsin kinase [K00909; EC 2.7.11.14]
* 104942354: phospholipase D1-like [K01115; EC 3.1.4.4]
* 104942356: phospholipase D1-like [K01115; EC 3.1.4.4]
* pld1 (104960175): phospholipase D1 [K01115; EC 3.1.4.4]
* 104942845: dynamin-3-like [K01528; EC 3.6.5.5]
* dnm3a (104943268): dynamin-3 [K01528; EC 3.6.5.5]
* dnm1a (104953652): dynamin-1 isoform X1 [K01528; EC 3.6.5.5]
* hrasa (104948001): GTPase HRas [K02833]
* traf6 (104948752): TNF receptor-associated factor 6 [K03175; EC 2.3.2.27]
* hspa1b (104942238): heat shock 70 kDa protein-like [K03283]
* 104944608: heat shock cognate 71 kDa protein-like [K03283]
* hspa6 (104945953): heat shock 70 kDa protein 6 [K03283]
* hspa8 (104954997): heat shock cognate 71 kDa protein isoform X1 [K03283]
* 104961379: heat shock cognate 70 kDa protein-like [K03283]
* 104961129: C-C chemokine receptor type 1-like [K04180]
* 104964261: C-C chemokine receptor type 5-like [K04180]
* 104948641: C-X-C chemokine receptor type 4-like [K04189]
* cxcr4 (104967493): C-X-C chemokine receptor type 4 [K04189]
* pard3 (104966303): partitioning defective 3 homolog [K04237]
* pdgfra (104947073): platelet-derived growth factor receptor alpha [K04363; EC 2.7.10.1]
* 104949722: TGF-beta receptor type-2-like [K04388; EC 2.7.11.30]
* 104948836: cell division control protein 42 homolog [K04393]
* 104949687: cell division control protein 42 homolog [K04393]
* cdc42 (104961355): cell division control protein 42 homolog isoform X1 [K04393]
* arrb2 (104957279): beta-arrestin-2 [K04439]
* 104965393: mothers against decapentaplegic homolog 2 [K04500]
* 104941569: rho-related GTP-binding protein RhoC-like [K04513]
* 104942029: transforming protein RhoA-like [K04513]
* 104949002: transforming protein RhoA [K04513]
* 104955117: transforming protein RhoA-like [K04513]
* 104956202: transforming protein RhoA-like isoform X1 [K04513]
* 104958072: clathrin light chain A-like isoform X1 [K04644]
* cltb (104959737): clathrin light chain B isoform X1 [K04645]
* 104949478: clathrin heavy chain 1 [K04646]
* cltcl1 (104956709): clathrin heavy chain 2 [K04646]
* smurf2 (104947293): E3 ubiquitin-protein ligase SMURF2 [K04678; EC 2.3.2.26]
* smurf1 (104956912): E3 ubiquitin-protein ligase SMURF1 isoform X1 [K04678; EC 2.3.2.26]
* 104948061: zinc finger FYVE domain-containing protein 16-like [K04679]
* zfyve9b (104965511): zinc finger FYVE domain-containing protein 9-like isoform X1 [K04679]
* stam (104943408): LOW QUALITY PROTEIN: signal transducing adapter molecule 1 [K04705]
* cbl (104965384): E3 ubiquitin-protein ligase CBL [K04707; EC 2.3.2.27]
* 104956056: C-X-C chemokine receptor type 2-like [K05050]
* 104959676: C-X-C chemokine receptor type 2-like [K05050]
* cxcr2 (104966540): C-X-C chemokine receptor type 1-like [K05050]
* 104964346: interleukin 2 receptor beta [K05069]
* 104967331: interleukin 2 receptor gamma [K05070]
* 104962476: fibroblast growth factor receptor 2 [K05093; EC 2.7.10.1]
* fgfr3 (104955633): fibroblast growth factor receptor 3 [K05094; EC 2.7.10.1]
* fgfr4 (104941715): fibroblast growth factor receptor 4 [K05095; EC 2.7.10.1]
* 104950384: E3 ubiquitin-protein ligase Itchy-like [K05632; EC 2.3.2.26]
* 104964281: E3 ubiquitin-protein ligase Itchy-like [K05632; EC 2.3.2.26]
* wwp1 (104951727): NEDD4-like E3 ubiquitin-protein ligase WWP1 [K05633; EC 2.3.2.26]
* src (104942589): proto-oncogene tyrosine-protein kinase Src isoform X1 [K05704; EC 2.7.10.2]
* src (104966359): proto-oncogene tyrosine-protein kinase Src isoform X1 [K05704; EC 2.7.10.2]
* git1 (104964469): ARF GTPase-activating protein GIT1 [K05737]
* 104955372: actin-related protein 2/3 complex subunit 5-like [K05754]
* 104949942: actin-related protein 2/3 complex subunit 4 [K05755]
* arpc4 (104967102): actin-related protein 2/3 complex subunit 4 [K05755]
* 104960023: actin-related protein 2/3 complex subunit 3-like [K05756]
* arpc3 (104960029): actin-related protein 2/3 complex subunit 3 [K05756]
* arpc1a (104947298): actin-related protein 2/3 complex subunit 1A [K05757]
* arpc1b (104962380): actin-related protein 2/3 complex subunit 1B [K05757]
* arpc2 (104959677): actin-related protein 2/3 complex subunit 2 isoform X1 [K05758]
* prkci (104967216): protein kinase C iota type [K06069; EC 2.7.11.13]
* pard6gb (104957088): partitioning defective 6 homolog gamma-like [K06093]
* cav1 (104956274): caveolin-1 [K06278]
* 104945571: transferrin receptor protein 1-like [K06503]
* tfr1a (104948626): transferrin receptor protein 1 [K06503]
* 104955413: E3 ubiquitin-protein ligase Mdm2-like [K06643; EC 2.3.2.27]
* 104959111: H-2 class I histocompatibility antigen, D-P alpha chain-like [K06751]
* 104968013: H-2 class I histocompatibility antigen, L-D alpha chain-like [K06751]
* 104967543: ras-related protein Rab-35-like [K07876]
* rab4a (104955595): ras-related protein Rab-4A [K07879]
* 104947906: ras-related protein Rab-5A [K07887]
* rab5a (104953323): ras-related protein Rab-5A [K07887]
* rab5c (104958098): ras-related protein Rab-5C [K07889]
* 104967606: ras-related protein Rab-5C-like [K07889]
* rab31 (104947733): ras-related protein Rab-31 [K07891]
* rab22a (104966889): ras-related protein Rab-22A [K07891]
* 104945729: ras-related protein Rab-7a-like [K07897; EC 3.6.5.2]
* rab7a (104952574): ras-related protein Rab-7a [K07897; EC 3.6.5.2]
* 104944875: ras-related protein Rab-3A-like [K07901]
* rab8a (104950312): ras-related protein Rab-8A [K07901]
* 104955514: ras-related protein Rab-8A-like [K07901]
* rab10 (104962130): ras-related protein Rab-10 isoform X1 [K07903]
* rab11al (104941811): ras-related protein Rab-11A-like [K07904]
* 104966058: ras-related protein Rab-11A [K07904]
* 104944841: ras-related protein Rab-11B [K07905]
* 104951996: ras-related protein Rab-11B-like [K07905]
* arf2a (104944885): ADP-ribosylation factor 1-like [K07937]
* arf1 (104963885): ADP-ribosylation factor 1 [K07937]
* arf2b (104964717): ADP-ribosylation factor 1 [K07937]
* 104941413: ADP-ribosylation factor 3-like [K07938]
* arf3a (104956878): ADP-ribosylation factor 3 [K07938]
* 104965106: ADP-ribosylation factor 4 [K07939]
* 104945649: ADP-ribosylation factor 6 [K07941]
* 104956700: ADP-ribosylation factor 6-like [K07941]
* grk5l (104953072): G protein-coupled receptor kinase 5-like [K08291; EC 2.7.11.16]
* 104963411: G protein-coupled receptor kinase 6-like [K08291; EC 2.7.11.16]
* 104944440: putative tyrosine-protein phosphatase auxilin isoform X1 [K09526]
* 104945687: F-actin-capping protein subunit alpha-1 [K10364]
* 104949413: F-actin-capping protein subunit alpha-2-like [K10364]
* 104955722: F-actin-capping protein subunit alpha-1-like [K10364]
* capzb (104942780): F-actin-capping protein subunit beta isoform X1 [K10365]
* 104952779: kinesin-1 heavy chain-like [K10396; EC 5.6.1.3]
* 104960245: kinesin heavy chain isoform 5C [K10396; EC 5.6.1.3]
* 104967131: kinesin-1 heavy chain-like [K10396; EC 5.6.1.3]
* 104967307: kinesin heavy chain isoform 5A-like [K10396; EC 5.6.1.3]
* kif5ab (104968152): kinesin heavy chain isoform 5A [K10396; EC 5.6.1.3]
* nedd4a (104966441): E3 ubiquitin-protein ligase NEDD4 [K10591; EC 2.3.2.26]
* sh3gl1b (104943043): endophilin-A2 [K11247]
* 104945568: endophilin-A3-like [K11247]
* sh3gl2a (104952580): endophilin-A1-like [K11247]
* 104954450: endophilin-A1-like [K11247]
* 104964214: endophilin-A2-like [K11247]
* sh3glb1a (104955778): endophilin-B1-like [K11248]
* 104952710: AP-2 complex subunit alpha-1-like [K11824]
* ap2a1 (104965011): AP-2 complex subunit alpha-2-like isoform X1 [K11824]
* 104952471: AP-2 complex subunit beta-like [K11825]
* ap2m1 (104944507): AP-2 complex subunit mu isoform X1 [K11826]
* ap2s1 (104945592): AP-2 complex subunit sigma [K11827]
* stambp (104947657): STAM-binding protein [K11866; EC 3.4.19.12]
* hgs (104960317): hepatocyte growth factor-regulated tyrosine kinase substrate isoform X1 [K12182]
* tsg101a (104948045): tumor susceptibility gene 101 protein [K12183]
* vps28 (104947039): vacuolar protein sorting-associated protein 28 homolog [K12184]
* vps37a (104952145): vacuolar protein sorting-associated protein 37A [K12185]
* 104953538: LOW QUALITY PROTEIN: vacuolar protein sorting-associated protein 37B-like [K12185]
* 104957852: annexin A7-like [K12185]
* vps37d (104967586): vacuolar protein sorting-associated protein 37D isoform X1 [K12185]
* 104950954: multivesicular body subunit 12B-like [K12186]
* mvb12a (104952750): multivesicular body subunit 12A isoform X1 [K12186]
* snf8 (104945461): vacuolar-sorting protein SNF8 isoform X1 [K12188]
* vps25 (104956112): vacuolar protein-sorting-associated protein 25 [K12189]
* vps36 (104952252): vacuolar protein-sorting-associated protein 36 [K12190]
* chmp2a (104945458): charged multivesicular body protein 2a [K12191]
* chmp3 (104941857): charged multivesicular body protein 3 [K12193]
* chmp4ba (104943889): charged multivesicular body protein 4b [K12194]
* 104943926: charged multivesicular body protein 4b-like [K12194]
* 104945812: putative charged multivesicular body protein 4B-like protein CHMP4BP1 [K12194]
* chmp6b (104944930): charged multivesicular body protein 6 [K12195]
* 104946383: charged multivesicular body protein 6-like [K12195]
* vps4b (104957654): vacuolar protein sorting-associated protein 4B isoform X1 [K12196]
* 104962690: vacuolar protein sorting-associated protein 4B-like [K12196]
* chmp1a (104943924): charged multivesicular body protein 1a [K12197]
* 104945803: charged multivesicular body protein 1b [K12197]
* 104946181: charged multivesicular body protein 1b-like [K12197]
* chmp5b (104949656): charged multivesicular body protein 5 [K12198]
* chmp5a (104962920): charged multivesicular body protein 5 [K12198]
* pdcd6ip (104967406): programmed cell death 6-interacting protein isoform X1 [K12200]
* 104954373: EH domain-containing protein 2-like [K12469]
* ehd2b (104957446): EH domain-containing protein 2 isoform X1 [K12469]
* sh3kbp1 (104949750): SH3 domain-containing kinase-binding protein 1-like [K12470]
* 104953062: epsin-3-like [K12471]
* 104959799: epsin-2-like [K12471]
* epn3a (104960324): epsin-3 isoform X1 [K12471]
* epn1a (104960474): epsin-1-like [K12471]
* eps15l1a (104948865): epidermal growth factor receptor substrate 15-like 1 [K12472]
* 104949296: uncharacterized protein LOC104949296 isoform X1 [K12472]
* 104967136: epidermal growth factor receptor substrate 15-like 1 [K12472]
* ldlrb (104943331): low-density lipoprotein receptor [K12473]
* 104951622: low density lipoprotein receptor adapter protein 1-B-like [K12474]
* ldlrap1b (104956401): low density lipoprotein receptor adapter protein 1 isoform X1 [K12474]
* 104959816: low density lipoprotein receptor adapter protein 1-like isoform X1 [K12474]
* 104965567: protein FAM43B-like [K12474]
* dab2 (104966610): disabled homolog 2 isoform X1 [K12475]
* 104949336: EH domain-containing protein 3 [K12476]
* eea1 (104954411): early endosome antigen 1 isoform X1 [K12478]
* rabep1 (104950608): rab GTPase-binding effector protein 1-like [K12480]
* rbsn (104957804): rabenosyn-5 [K12481]
* rufy1 (104968125): RUN and FYVE domain-containing protein 1 [K12482]
* ehd1a (104942686): EH domain-containing protein 1 [K12483]
* 104945306: rab11 family-interacting protein 1-like [K12484]
* rab11fip5a (104949068): uncharacterized protein LOC104949068 isoform X1 [K12484]
* rab11fip2 (104952740): rab11 family-interacting protein 2 [K12484]
* rab11fip5b (104956968): rab11 family-interacting protein 5 isoform X1 [K12484]
* rab11fip3 (104946355): rab11 family-interacting protein 3 isoform X1 [K12485]
* rab11fip4b (104947972): rab11 family-interacting protein 4 [K12485]
* 104957002: rab11 family-interacting protein 4A-like [K12485]
* smap2 (104941791): stromal membrane-associated protein 2 isoform X1 [K12486]
* smap1 (104946123): stromal membrane-associated protein 1-like [K12486]
* git2a (104945021): ARF GTPase-activating protein GIT2 isoform X1 [K12487]
* asap1b (104954581): arf-GAP with SH3 domain, ANK repeat and PH domain-containing protein 1 isoform X1 [K12488]
* asap3 (104956954): arf-GAP with SH3 domain, ANK repeat and PH domain-containing protein 1-like [K12488]
* unm_sa1614 (104963293): arf-GAP with SH3 domain, ANK repeat and PH domain-containing protein 1-like [K12488]
* 104942757: arf-GAP with coiled-coil, ANK repeat and PH domain-containing protein 2-like [K12489]
* acap2 (104943489): arf-GAP with coiled-coil, ANK repeat and PH domain-containing protein 2 isoform X1 [K12489]
* 104944285: arf-GAP with coiled-coil, ANK repeat and PH domain-containing protein 3-like [K12489]
* acap3b (104958033): arf-GAP with coiled-coil, ANK repeat and PH domain-containing protein 3 isoform X1 [K12489]
* agap3 (104944179): arf-GAP with GTPase, ANK repeat and PH domain-containing protein 3 [K12491]
* arfgap1 (104945854): ADP-ribosylation factor GTPase-activating protein 1 [K12492]
* arfgap2 (104943152): ADP-ribosylation factor GTPase-activating protein 2 isoform X1 [K12493]
* arfgap3 (104964705): ADP-ribosylation factor GTPase-activating protein 3 [K12493]
* 104956533: PH and SEC7 domain-containing protein 4-like [K12494]
* 104960685: PH and SEC7 domain-containing protein 1-like [K12494]
* 104965354: uncharacterized protein LOC104965354 [K12494]
* psd2 (104965785): PH and SEC7 domain-containing protein 2 [K12494]
* 104952396: LOW QUALITY PROTEIN: IQ motif and SEC7 domain-containing protein 1-like [K12495]
* iqsec3b (104957235): IQ motif and SEC7 domain-containing protein 3-like isoform X1 [K12495]
* iqsec1 (104958746): IQ motif and SEC7 domain-containing protein 1 isoform X1 [K12495]
* 104962396: IQ motif and SEC7 domain-containing protein 3-like [K12495]
* bin1a (104963303): myc box-dependent-interacting protein 1 isoform X1 [K12562]
* cav4b (104952899): caveolin-2-like [K12958]
* cav2 (104956273): caveolin-2-like [K12958]
* cav4a (104965626): caveolin-2-like [K12958]
* 104966248: caveolin-2-like [K12958]
* cav3 (104966112): caveolin-3 [K12959]
* nedd4l (104948013): E3 ubiquitin-protein ligase NEDD4-like [K13305; EC 2.3.2.26]
* 104941764: riboflavin-binding protein-like [K13649]
* folr (104968280): folate receptor alpha-like [K13649]
* pip5kl1 (104942795): phosphatidylinositol 4-phosphate 5-kinase-like protein 1 [K13712; EC 2.7.1.68]
* chmp7 (104963578): charged multivesicular body protein 7 [K15053]
* 104951274: actin-related protein 2-B [K17260]
* actr2 (104958382): actin-related protein 2 [K17260]
* agap2 (104956003): arf-GAP with GTPase, ANK repeat and PH domain-containing protein 2 [K17848]
* 104943117: vacuolar protein sorting-associated protein vps5-like [K17917]
* snx2 (104953977): sorting nexin-2 [K17917]
* snx1 (104961202): sorting nexin-1 [K17917]
* 104962660: sorting nexin-7-like [K17918]
* snx3 (104966136): sorting nexin-3 [K17918]
* snx12 (104966996): sorting nexin-12 [K17918]
* 104963315: sorting nexin-4-like [K17919]
* snx4 (104965400): sorting nexin-4 [K17919]
* 104955032: sorting nexin-6-like isoform X1 [K17920]
* snx5 (104963444): sorting nexin-5 [K17920]
* arap1 (104968289): arf-GAP with Rho-GAP domain, ANK repeat and PH domain-containing protein 1 [K18439]
* arap2 (104957270): arf-GAP with Rho-GAP domain, ANK repeat and PH domain-containing protein 2 [K18440]
* 104944610: cytohesin-1-like isoform X1 [K18441]
* 104946497: cytohesin-3-like [K18441]
* cyth3b (104947698): cytohesin-3 [K18441]
* cyth2 (104960463): cytohesin-2 [K18441]
* cyth1a (104962259): cytohesin-1 isoform X1 [K18441]
* 104963349: cytohesin-3-like [K18441]
* 104967704: cytohesin-3-like [K18441]
* 104964678: brefeldin A-inhibited guanine nucleotide-exchange protein 2-like [K18442]
* 104962608: golgi-specific brefeldin A-resistance guanine nucleotide exchange factor 1-like [K18443]
* wash1 (104957598): LOW QUALITY PROTEIN: WAS protein family homolog 1 [K18461]
* washc2c (104944378): WASH complex subunit FAM21-like isoform X1 [K18462]
* washc3 (104950105): WASH complex subunit CCDC53 [K18463]
* washc5 (104961801): WASH complex subunit strumpellin [K18464]
* washc4 (104950838): WASH complex subunit 7 [K18465]
* vps26a (104944965): vacuolar protein sorting-associated protein 26A [K18466]
* vps26b (104945311): vacuolar protein sorting-associated protein 26B isoform X1 [K18466]
* 104954319: vacuolar protein sorting-associated protein 26B-like [K18466]
* vps29 (104949673): vacuolar protein sorting-associated protein 29 isoform X1 [K18467]
* vps35 (104947162): vacuolar protein sorting-associated protein 35 isoform X1 [K18468]
* 104946044: actin-related protein 3-like [K18584]
* 104949745: actin-related protein 3-like [K18584]
* actr3 (104962092): actin-related protein 3 [K18584]
* spartb (104951818): spartin-like [K19366]
* spg21 (104961831): maspardin [K19367]
* zfyve27 (104945329): protrudin [K19368]
* ist1 (104942699): vacuolar protein sorting-associated protein IST1 [K19476]
* 104967147: endophilin-B2-like [K21269]
* 104945825: dynamin-2-like [K23484; EC 3.6.5.5]
* 104964574: dynamin-2-like isoform X1 [K23484; EC 3.6.5.5]
* 104949845: mothers against decapentaplegic homolog 3 [K23605]
* smad3b (104967854): mothers against decapentaplegic homolog 3 [K23605]
* 104949940: wiskott-Aldrich syndrome protein-like isoform X1 [K23612]
* 104967630: neural Wiskott-Aldrich syndrome protein-like [K23612]
* 104963983: charged multivesicular body protein 4c-like [K24782]
